Organism: Hordeum vulgare
Source: MapMan bin assignment (PLAZA 5.0)

Genes assigned to this bin (5):
Horvu_MOREX_1H01G253300, Horvu_MOREX_6H01G492100, Horvu_MOREX_5H01G396700, Horvu_MOREX_7H01G197600, Horvu_MOREX_4H01G472900

MapMan bin: Cell cycle organisation > cell cycle control > cyclin-dependent regulation > cyclin-dependent protein kinase inhibitor activities > inhibitor (KRP/ICK)
Identifier: 13.1.1.3.1
Parent bin: Cell cycle organisation > cell cycle control > cyclin-dependent regulation > cyclin-dependent protein kinase inhibitor activities
